Pathway: Sulfur relay system - Hymenobacter sublimis
KEGG pathway hsb04122
Organism: Hymenobacter sublimis (Prokaryotes > Bacteria > Bacteroidota > Hymenobacter)
Genes are placed on KEGG's reference pathway by orthology. The organism may not use every step.
Only part of this genome's gene assignments is listed here.
Class: Genetic Information Processing > Folding, sorting and degradation

Ubiquitin and ubiquitin-like proteins (Ubls) are signalling messengers that control many cellular functions, such as cell proliferation, apoptosis, and DNA repair. It is suggested that Ub-protein modification evolved from prokaryotic sulfurtransfer systems. Molybdenum cofactor (Moco) and thiamin are sulfur-containing cofactors whose biosynthesis includes a key sulfur transfer step that uses unique sulfur carrier proteins, MoaD and ThiS. Ubiquitin, MoaD, and ThiS are all structurally related proteins whose C-termini are activated through adenylation by homologous E1-like enzymes. s2T biosynthesis may share similar chemistry with Moco and thiamin synthesis. In Saccharomyces cerevisiae, Urm1 and Uba4 function as part of a ubl protein conjugation system, though they have sequence homology to bacterial sulfur-transfer enzymes and the ability to function in sulfur transfer.

Interactions and regulation (reference wiring, genes placed by orthology):
- moaD binds moeB.
- moaD activates MWH26_17100 [MOCS2B].
- MWH26_00645 [iscS]/MWH26_11365 [iscS] activates moeB.

Genes:
- mnmA (MWH26_08380): tRNA 2-thiouridine(34) synthase MnmA [K00566; EC 2.8.1.13]
- MWH26_17100: molybdenum cofactor biosynthesis protein MoaE [K03635; EC 2.8.1.12]
- moaD (MWH26_17105): sulfur-carrier protein [K03636]
- moaC (MWH26_17080): cyclic pyranopterin monophosphate synthase MoaC [K03637; EC 4.6.1.17]
- moaA (MWH26_17110): GTP 3',8-cyclase MoaA [K03639; EC 4.1.99.22]
- MWH26_00645: cysteine desulfurase [K04487; EC 2.8.1.7]
- MWH26_11365: IscS subfamily cysteine desulfurase [K04487; EC 2.8.1.7]
- moeB (MWH26_17160): molybdopterin-synthase adenylyltransferase MoeB [K21147; EC 2.7.7.80, 2.7.7.-, 2.8.1.11, 2.8.1.-]
